phaeogem Aureococcus anophagefferens, a genome-scale metabolic model of Aureococcus anophagefferens: subsystems with one or two reactions (part 1 of 8)

CDP-diacylglycerol biosynthesis III
- an acyl-[acyl-carrier protein] + a 2-lysophosphatidate → a phosphatidate + a soluble [acyl-carrier protein] in the cytosol. 1-acylglycerol-3-phosphate O-acyltransferase, encoded by (EGB10684) or (EGB05322) or (EGB02986) or (EGB06932) or (EGB12260) or (EGB06191).
- CTP + a phosphatidate + H+ → a CDP-diacylglycerol + diphosphate in the cytosol. CDP diglyceride pyrophosphorylase, encoded by (EGB02561) or (EGB09268) or (EGB02561 and EGB09268) or (EGB07265).

L-tryptophan degradation VIII (to tryptophol)
- H+ + NADH + (indol-3-yl)acetaldehyde → (indol-3-yl)ethanol + NAD+ in the cytosol. indole-3-acetaldehyde reductase (NADH), encoded by EGB08595.
- L-tryptophan + 2-oxoglutarate ⇌ (indol-3-yl)pyruvate + L-glutamate in the cytosol. L-Tryptophan:2-oxoglutarate aminotransferase, encoded by (EGB08094) or (EGB12283) or (EGB11177) or (EGB11959 and EGB07739 and EGB08087) or (EGB10649 and EGB05041 and EGB03055) or (EGB11995).

D-arabinose degradation V
- NAD+ + D-arabinitol → D-ribulose + H+ + NADH in the cytosol. D-arabinitol:NAD+ 2-oxidoreductase (D-ribulose-forming), encoded by (EGB04757) or (EGB05859).
- D-ribulose + ATP → H+ + ADP + D-ribulose 5-phosphate in the cytosol. ATP:D-ribulose 5-phosphotransferase, encoded by (EGB06304) or (EGB08554).

mannitol degradation II
- D-mannitol + NAD+ ⇌ aldehydo-D-mannose + NADH + H+ in the cytosol. mannitol:NAD+ 1-oxidoreductase, encoded by EGB12778.
- D-mannopyranose 6-phosphate ⇌ β-D-fructofuranose 6-phosphate in the cytosol. D-mannose-6-phosphate aldose-ketose-isomerase, encoded by (EGB07941 and EGB09256) or (EGB08460) or (EGB08936).

L-carnitine degradation III
- (S)-malate + NAD+ → pyruvate + CO2 + NADH in the cytosol. malate dehydrogenase (decarboxylating) (NAD+), encoded by (EGB02619 and EGB12112 and EGB04586) or (EGB07048) or (EGB12613 and EGB12476) or (EGB02619 and EGB04586) or (EGB05674).

L-malate degradation II
- (S)-malate + NAD+ → pyruvate + CO2 + NADH in the cytosol. malate dehydrogenase (decarboxylating) (NAD+), encoded by (EGB02619 and EGB12112 and EGB04586) or (EGB07048) or (EGB12613 and EGB12476) or (EGB02619 and EGB04586) or (EGB05674).

glycerol-3-phosphate shuttle
- glycerone phosphate + NADH + H+ → NAD+ + sn-glycerol 3-phosphate in the cytosol. sn-Glycerol-3-phosphate:NAD+ 2-oxidoreductase, encoded by (EGB01740) or (EGB05610) or (EGB05953) or (EGB03979 and EGB05610).
- an electron-transfer quinone + sn-glycerol 3-phosphate → an electron-transfer quinol + glycerone phosphate in the cytosol. DL-glycerol 3-phosphate oxidase (misleading), encoded by (EGB05072) or (EGB05953).

dehydro-D-arabinono-1,4-lactone biosynthesis
- D-arabinono-1,4-lactone + dioxygen → dehydro-D-arabinono-1,4-lactone + hydrogen peroxide in the cytosol. D-Arabinono-1,4-lactone:oxygen oxidoreductase, encoded by EGB05639.

sorbitol biosynthesis II
- keto-D-fructose + D-glucopyranose → D-glucono-1,5-lactone + D-sorbitol in the cytosol. D-Glucose:D-fructose oxidoreductase, encoded by EGB12225 and EGB08477.
- D-glucono-1,5-lactone + H2O → H+ + D-gluconate in the cytosol. D-Glucono-1,5-lactone lactonohydrolase, encoded by (EGB10679) or (EGB05239) or (EGB01988) or (EGB07054).

L-tryptophan degradation XII (Geobacillus)
- 3-hydroxyanthranilate + dioxygen → 2-amino-3-carboxymuconate-6-semialdehyde in the cytosol. 3-Hydroxyanthranilate:oxygen 3,4-oxidoreductase (decyclizing), encoded by EGB08863.

2-nitrobenzoate degradation I
- 3-hydroxyanthranilate + dioxygen → 2-amino-3-carboxymuconate-6-semialdehyde in the cytosol. 3-Hydroxyanthranilate:oxygen 3,4-oxidoreductase (decyclizing), encoded by EGB08863.
- (3E)-2-oxohex-3-enedioate + H+ → (2Z)-2-hydroxypenta-2,4-dienoate + CO2 in the cytosol. (2Z)-5-oxohex-2-enedioate carboxy-lyase (2-oxopent-4-enoate-forming), encoded by EGB02478.

gamma-butyrobetaine degradation
- γ-butyrobetaine + 2-oxoglutarate + dioxygen → L-carnitine + succinate + CO2 in the cytosol. 4-Trimethylammoniobutanoate,2-oxoglutarate:oxygen oxidoreductase, encoded by (EGB08805) or (EGB11150) or (EGB10913).

L-carnitine biosynthesis
- γ-butyrobetaine + 2-oxoglutarate + dioxygen → L-carnitine + succinate + CO2 in the cytosol. 4-Trimethylammoniobutanoate,2-oxoglutarate:oxygen oxidoreductase, encoded by (EGB08805) or (EGB11150) or (EGB10913).
- dioxygen + N6,N6,N6-trimethyl-L-lysine + 2-oxoglutarate → 3-hydroxy-N6,N6,N6-trimethyl-L-lysine + succinate + CO2 in the cytosol. N6,N6,N6-Trimethyl-L-lysine,2-oxoglutarate:oxygen oxidoreductase, encoded by (EGB08805) or (EGB06202) or (EGB11150) or (EGB10913).

procollagen hydroxylation and glycosylation
- a [procollagen]-L-proline + 2-oxoglutarate + dioxygen → a [procollagen] trans 4-hyroxy-L-proline + succinate + CO2 in the cytosol. collagen proline hydroxylase, encoded by (EGB09159 and EGB07778 and EGB12152 and EGB09310) or (EGB08363) or (EGB08091) or (EGB04889) or (EGB08104) or (EGB09364 and EGB08091 and EGB11590) or (EGB09096) or (EGB02303 and EGB12180) or (EGB02303 and EGB04429 and EGB12180) or (EGB11590) or (EGB04429 and EGB02303 and EGB09933 and EGB12180) or (EGB06054) or (EGB04429) or (EGB09508 and EGB06426 and EGB06602) or (EGB11765) or (EGB03283) or (EGB13138) or (EGB01828) or (EGB05334).

oleate biosynthesis II (animals and fungi)
- stearoyl-CoA + 2 a ferrocytochrome b5 + dioxygen + 2 H+ → oleoyl-CoA + 2 a ferricytochrome b5 + 2 H2O in the cytosol. Acyl-CoA desaturase, encoded by (EGB04008) or (EGB08391) or (EGB04654) or (EGB04654 and EGB08391).

gamma-linolenate biosynthesis II (animals)
- linoleoyl-CoA + dioxygen + 2 a ferrocytochrome b5 + 2 H+ → γ-linolenoyl-CoA + 2 H2O + 2 a ferricytochrome b5 in the cytosol. Fatty acid 6-desaturase, encoded by EGB08313 and EGB03053.

Spodoptera littoralis pheromone biosynthesis
- 2 H+ + myristoyl-CoA + 2 a ferrocytochrome b5 + dioxygen → (11Z)-tetradecenoyl-CoA + 2 a ferricytochrome b5 + 2 H2O in the cytosol. n-tetradecanoyl-CoA, NADH:O2 oxidoreductase [11-(Z) desaturating], encoded by EGB09983.
- 2 a ferrocytochrome b5 + dioxygen + 2 H+ + palmitoyl-CoA → (11Z)-hexadecenoyl-CoA + 2 a ferricytochrome b5 + 2 H2O in the cytosol. palmitoyl-CoA Z11-desaturase, encoded by EGB09983.

formate oxidation to CO2
- formate + NAD+ ⇌ CO2 + NADH in the cytosol. Formate:NAD+ oxidoreductase, encoded by (EGB12843 and EGB07139) or (EGB09747) or (EGB06470).

oxalate degradation III
- formate + NAD+ ⇌ CO2 + NADH in the cytosol. Formate:NAD+ oxidoreductase, encoded by (EGB12843 and EGB07139) or (EGB09747) or (EGB06470).

oxalate degradation VI
- formate + NAD+ ⇌ CO2 + NADH in the cytosol. Formate:NAD+ oxidoreductase, encoded by (EGB12843 and EGB07139) or (EGB09747) or (EGB06470).
- CoA + oxalate + ATP → oxalyl-CoA + diphosphate + AMP in the cytosol. Oxalate:CoA ligase (AMP-forming), encoded by (EGB08431) or (EGB08200) or (EGB07438) or (EGB09764) or (EGB08479).

2,4-dinitrotoluene degradation
- methylmalonate semialdehyde + CoA + NAD+ + H2O → propanoyl-CoA + hydrogencarbonate + NADH + H+ in the cytosol. 2-methyl-3-oxopropanoate:NAD+ 3-oxidoreductase (CoA-propanoylating), encoded by (EGB08569) or (EGB07327).

assimilatory sulfate reduction I
- 3'-phosphoadenylyl-sulfate + a reduced thioredoxin → adenosine 3',5'-bisphosphate + sulfite + an oxidized thioredoxin + 2 H+ in the cytosol. 1.8.4.8-RXN, encoded by EGB09133 and EGB09132.
- sulfite + 3 NADPH + 5 H+ → hydrogen sulfide + 3 NADP+ + 3 H2O in the cytosol. hydrogen-sulfide:NADP+ oxidoreductase, encoded by EGB10264.

ascorbate glutathione cycle
- 2 monodehydroascorbate radical → L-ascorbate + dehydroascorbate + 2 H+ in the cytosol. rxn02280, no gene assigned.
- dehydroascorbate + 2 glutathione → L-ascorbate + glutathione disulfide in the cytosol. Glutathione:dehydroascorbate oxidoreductase, encoded by (EGB02898 and EGB11536 and EGB08181 and EGB11535) or (EGB04625).

1,3-beta-D-glucan biosynthesis
- UDP-α-D-glucose + a 1,3-β-D-glucan → a 1,3-β-D-glucan + UDP in the cytosol. 13-BETA-GLUCAN-SYNTHASE-RXN, encoded by (EGB10542) or (EGB08046).

L-lysine degradation II (L-pipecolate pathway)
- L-2-aminoadipate + 2-oxoglutarate ⇌ L-glutamate + 2-oxoadipate in the cytosol. L-2-Aminoadipate:2-oxoglutarate aminotransferase, encoded by (EGB10649 and EGB05041 and EGB03055) or (EGB12321) or (EGB03102) or (EGB07567).

L-lysine biosynthesis V
- L-2-aminoadipate + 2-oxoglutarate ⇌ L-glutamate + 2-oxoadipate in the cytosol. L-2-Aminoadipate:2-oxoglutarate aminotransferase, encoded by (EGB10649 and EGB05041 and EGB03055) or (EGB12321) or (EGB03102) or (EGB07567).
- cis-homoaconitate + H2O → (1R,2S)-homoisocitrate in the cytosol. Homoisocitrate hydro-lyase, encoded by EGB07541.

L-lysine degradation V
- (R)-2-hydroxyglutarate + an oxidized electron carrier → 2-oxoglutarate + a reduced two electron carrier in the cytosol. (R)-2-hydroxyglutarate dehydrogenase, encoded by (EGB08607 and EGB09818) or (EGB06495) or (EGB08957).
- L-2-aminoadipate + 2-oxoglutarate ⇌ L-glutamate + 2-oxoadipate in the cytosol. L-2-Aminoadipate:2-oxoglutarate aminotransferase, encoded by (EGB10649 and EGB05041 and EGB03055) or (EGB12321) or (EGB03102) or (EGB07567).

phosphopantothenate biosynthesis III (archaebacteria)
- 5,10-methylene-tetrahydromethanopterin + 3-methyl-2-oxobutanoate + H2O → 2-dehydropantoate + tetrahydromethanopterin in the cytosol. RXN-15635, encoded by (EGB07589) or (EGB04545 and EGB04726).
- 2-dehydropantoate + NADPH + H+ → NADP+ + (R)-pantoate in the cytosol. (R)-Pantoate:NADP+ 2-oxidoreductase, encoded by (EGB04626) or (EGB02175 and EGB10314) or (EGB02769 and EGB06222) or (EGB08214).

3-methylbutanol biosynthesis (engineered)
- 3-methyl-2-oxobutanoate + H2O + acetyl-CoA → (2S)-2-isopropylmalate + CoA + H+ in the cytosol. 3-Carboxy-3-hydroxy-4-methylpentanoate 3-methyl-2-oxobutanoate-lyase, encoded by (EGB05756 and EGB05211) or (EGB07361).
- H+ + (2S)-2-isopropyl-3-oxosuccinate → 4-methyl-2-oxopentanoate + CO2 in the cytosol. 2-Oxo-4-methyl-3-carboxypentanoate decarboxylation, no gene assigned.

alkylnitronates degradation
- aci-nitroethane + dioxygen + FMNH2 → acetaldehyde + nitrite + H2O + FMN + 2 H+ in the cytosol. ethylnitronate:oxygen 2-oxidoreductase (nitrite-forming), encoded by EGB07653.
- nitrite + 3 NAD(P)H + 5 H+ → ammonium + 3 NAD(P)+ + 2 H2O in the cytosol. ammonium-hydroxide:NADP+ oxidoreductase, encoded by (EGB08593 and EGB06559) or (EGB09306).

2-hydroxypenta-2,4-dienoate degradation
- (2Z)-2-hydroxypenta-2,4-dienoate + H2O → (S)-4-hydroxy-2-oxopentanoate in the cytosol. 2-keto-4-pentenoate (vinylpyruvate)hydratase, encoded by EGB02478.

phosphatidylcholine biosynthesis III
- S-adenosyl-L-methionine + O-phosphoethanolamine → H+ + S-adenosyl-L-homocysteine + N-methylethanolamine phosphate in the cytosol. S-Adenosyl-L-methionine:ethanolamine-phosphate N-methyltransferase, encoded by EGB10358.

phosphatidylcholine biosynthesis IV
- S-adenosyl-L-methionine + O-phosphoethanolamine → H+ + S-adenosyl-L-homocysteine + N-methylethanolamine phosphate in the cytosol. S-Adenosyl-L-methionine:ethanolamine-phosphate N-methyltransferase, encoded by EGB10358.
- S-adenosyl-L-methionine + N-methylethanolamine phosphate → H+ + N-dimethylethanolamine phosphate + S-adenosyl-L-homocysteine in the cytosol. S-Adenosyl-L-methionine:methylethanolamine phosphate, encoded by EGB10358.

cob(II)yrinate a,c-diamide biosynthesis II (late cobalt incorporation)
- precorrin-3B + S-adenosyl-L-methionine → 2 H+ + precorrin-4 + S-adenosyl-L-homocysteine in the cytosol. S-Adenosyl-L-methionine:precorrin-3B C17-methyltransferase, encoded by EGB02707.

cobalamin salvage (eukaryotic)
- 2 S-adenosyl-L-methionine + 2 cob(II)alamin-[methionine synthase] + NADPH → 2 methylcob(III)alamin-[methionine synthase] + 2 S-adenosyl-L-homocysteine + NADP+ + H+ in the cytosol. [methionine synthase] reductase, encoded by (EGB12303) or (EGB12304) or (EGB04497).
- 2 cob(II)alamin-[corrinoid adenosyltranferase] + a [reduced flavoprotein] → 2 H+ + 2 cob(I)alamin-[corrinoid adenosyltranferase] + an [oxidized flavoprotein] in the cytosol. RXN-19334, no gene assigned.

phosphatidylcholine biosynthesis V
- S-adenosyl-L-methionine + a phosphatidylethanolamine → a phosphatidyl-N-methylethanolamine + S-adenosyl-L-homocysteine + H+ in the cytosol. LMTase, encoded by EGB12244 and EGB02385.

mRNA capping II
- S-adenosyl-L-methionine + a 5'-(N7-methyl 5'-triphosphoguanosine)-(ribonucleotide)-[mRNA] → a 5'-(N7-methyl 5'-triphosphoguanosine)-(2'-O-methyl-ribonucleotide)-[mRNA] + S-adenosyl-L-homocysteine + H+ in the cytosol. S-adenosyl-L-methionine:mRNA (nucleoside-2'-O-)-methyltransferase, encoded by EGB12640.

cyclopropane fatty acid (CFA) biosynthesis
- S-adenosyl-L-methionine + a [phospholipid] cis-olefinic fatty acid → a [phospholipid] fatty acid containing cyclopropane + S-adenosyl-L-homocysteine + H+ in the cytosol. 2.1.1.79-RXN, encoded by (EGB09809) or (EGB09377).

patulin biosynthesis
- 3 malonyl-CoA + acetyl-CoA + NADPH + 3 H+ → 6-methylsalicylate + 4 CoA + 3 CO2 + NADP+ + H2O in the cytosol. acyl-CoA:malonyl-CoA C-acyltransferase (decarboxylating,, encoded by EGB01850 and EGB03715.

aucuparin biosynthesis
- benzoyl-CoA + 3 malonyl-CoA + 3 H+ → 3,5-dihydroxybiphenyl + 4 CoA + 4 CO2 in the cytosol. BIS, encoded by EGB09027.

phosphatidylcholine biosynthesis VII
- an acyl-CoA + a 2-lysophosphatidylcholine ⇌ a phosphatidylcholine + CoA in the cytosol. 1-acyl-sn-glycero-3-phosphocholine acyltransferase, encoded by (EGB10013) or (EGB13049) or (EGB09348) or (EGB08864).

wax esters biosynthesis I
- a long-chain fatty acyl-CoA + a long-chain fatty alcohol → CoA + a long-chain alcohol--long-chain acyl wax ester in the cytosol. acyl-CoA:long-chain-alcohol O-acyltransferase, encoded by EGB03957.

wax esters biosynthesis II
- a long-chain fatty acid + CoA + ATP → a long-chain fatty acyl-CoA + diphosphate + AMP in the cytosol. Palmitate:CoA ligase (AMP-forming), encoded by (EGB10643) or (EGB11359) or (EGB05917) or (EGB05536) or (EGB09849) or (EGB08470 and EGB07284) or (EGB10764 and EGB07174) or (EGB02998 and EGB10668) or (EGB12678 and EGB08699 and EGB04449 and EGB12395 and EGB12876 and EGB06176) or (EGB07284) or (EGB08470).
- a long-chain fatty acyl-CoA + a long-chain fatty alcohol → CoA + a long-chain alcohol--long-chain acyl wax ester in the cytosol. acyl-CoA:long-chain-alcohol O-acyltransferase, encoded by EGB03957.

phytochelatins biosynthesis
- a phytochelatin + glutathione → a phytochelatin + glycine in the cytosol. gamma-glutamylcysteine dipeptidyl transpeptidase, encoded by (EGB10539 and EGB07651 and EGB08551) or (EGB08551) or (EGB10539).

complex N-linked glycan biosynthesis (plants)
- UDP-N-acetyl-α-D-glucosamine + Man5(GlcNAc)2-[protein] (isomer 5A1,2) → H+ + Man5(GlcNAc)3-[protein] + UDP in the cytosol. 2.4.1.101-RXN, encoded by (EGB04867) or (EGB04621).

protein O-mannosylation III (mammals, core M3)
- a dolichyl β-D-mannosyl phosphate + a [protein]-(L-serine/L-threonine) → a dolichyl phosphate + a 3-O-(α-D-mannosyl)-(Ser/Thr)-[protein] + H+ in the cytosol. dolichol phosphomannose-protein mannosyltransferase, encoded by (EGB11705 and EGB07875) or (EGB11832).
- GDP-α-D-mannose + a dolichyl phosphate → a dolichyl β-D-mannosyl phosphate + GDP in the cytosol. GDP-Man:DolP mannosyltransferase, encoded by EGB11832.

protein O-mannosylation I (yeast)
- a dolichyl β-D-mannosyl phosphate + a [protein]-(L-serine/L-threonine) → a dolichyl phosphate + a 3-O-(α-D-mannosyl)-(Ser/Thr)-[protein] + H+ in the cytosol. dolichol phosphomannose-protein mannosyltransferase, encoded by (EGB11705 and EGB07875) or (EGB11832).
- GDP-α-D-mannose + a dolichyl phosphate → a dolichyl β-D-mannosyl phosphate + GDP in the cytosol. GDP-Man:DolP mannosyltransferase, encoded by EGB11832.

protein O-mannosylation II (mammals, core M1 and core M2)
- a dolichyl β-D-mannosyl phosphate + a [protein]-(L-serine/L-threonine) → a dolichyl phosphate + a 3-O-(α-D-mannosyl)-(Ser/Thr)-[protein] + H+ in the cytosol. dolichol phosphomannose-protein mannosyltransferase, encoded by (EGB11705 and EGB07875) or (EGB11832).
- GDP-α-D-mannose + a dolichyl phosphate → a dolichyl β-D-mannosyl phosphate + GDP in the cytosol. GDP-Man:DolP mannosyltransferase, encoded by EGB11832.

glycosaminoglycan-protein linkage region biosynthesis
- UDP-α-D-galactose + a 3-O-[β-D-galactosyl-(1→4)-β-D-xylosyl]-L-seryl-[protein] → a 3-O-[β-D-galactosyl-(1→3)-β-D-galactosyl-(1→4)-β-D-xylosyl]-L-seryl-[protein] + UDP + H+ in the cytosol. UDP-galactose:4-beta-D-galactosyl-O-beta-D-xylosylprotein 3-beta-D-galactosyltransferase, encoded by EGB03128 and EGB02587 and EGB03254 and EGB03509 and EGB03127 and EGB03253.

chondroitin biosynthesis
- a 3-O-[β-D-GlcA-(1→3)-β-D-Gal-(1→3)-β-D-Gal-(1→4)-β-D-Xyl]-[core protein] + UDP-N-acetyl-α-D-galactosamine → a 3-O-[β-D-GalNAc-(1→4)-β-D-GlcA-(1→3)-β-D-Gal-(1→3)-β-D-Gal-(1→4)-β-D-Xyl]-L-seryl-[protein] + H+ + UDP in the cytosol. N-acetylgalactosaminyltransferase I, encoded by (EGB03345) or (EGB03401).

protein N-glycosylation processing of mannoproteins (cis-Golgi, yeast)
- GDP-α-D-mannose + Man8(GlcNAc)2-[protein] (isomer 8A1,2,3B1,3) → Man9GlcNAc2-[protein] (isomer 9A1,2,3,4B1,3) + GDP + H+ in the cytosol. GDP-mannose:glycolipid 1,6-alpha-D-mannosyltransferase, encoded by (EGB06028) or (EGB05350) or (EGB09585).

protein N-glycosylation processing of proteins targeted for retention in cellular organelles (cis-Golgi, yeast)
- GDP-α-D-mannose + Man8(GlcNAc)2-[protein] (isomer 8A1,2,3B1,3) → Man9GlcNAc2-[protein] (isomer 9A1,2,3,4B1,3) + GDP + H+ in the cytosol. GDP-mannose:glycolipid 1,6-alpha-D-mannosyltransferase, encoded by (EGB06028) or (EGB05350) or (EGB09585).

biosynthesis of Lewis epitopes (H. pylori)
- UDP-α-D-galactose + an N-acetyl-β-D-glucosaminyl-R → a type 2 histo-blood group antigen precursor disaccharide + H+ + UDP in the cytosol. GalT, encoded by EGB03275.

ABH and Lewis epitopes biosynthesis from type 2 precursor disaccharide
- UDP-α-D-galactose + an N-acetyl-β-D-glucosaminyl-R → a type 2 histo-blood group antigen precursor disaccharide + H+ + UDP in the cytosol. GalT, encoded by EGB03275.

mucin core 3 and core 4 O-glycosylation
- a [protein]-(L-serine/L-threonine) + UDP-N-acetyl-α-D-galactosamine → a Tn antigen + UDP + H+ in the cytosol. UDP-GalNAc:polypeptide N-acetylgalactosaminyl transferase, encoded by EGB09661 and EGB08832 and EGB05171.

homogalacturonan biosynthesis
- a homogalacturonan + UDP-α-D-galacturonate → a homogalacturonan + UDP in the cytosol. polygalacturonate 4-alpha-galacturonosyltransferase, encoded by EGB07958.

galactolipid biosynthesis I
- UDP-α-D-galactose + a 1,2-diacyl-sn-glycerol → a 1,2-diacyl-3-O-(β-D-galactopyranosyl)-sn-glycerol + UDP + H+ in the cytosol. 1,2-diacylglycerol 3-beta-galactosyltransferase, encoded by (EGB04649) or (EGB09739) or (EGB11386 and EGB06367).
- UDP-α-D-galactose + a 1,2-diacyl-3-O-(β-D-galactopyranosyl)-sn-glycerol → H+ + an α,β-digalactosyldiacylglycerol + UDP in the cytosol. DGD1, encoded by EGB03954 and EGB10201.

lychnose and isolychnose biosynthesis
- galactinol + sucrose → myo-inositol + raffinose in the cytosol. 1-alpha-D-Galactosyl-myo-inositol:sucrose, encoded by EGB11890.

stachyose biosynthesis
- galactinol + sucrose → myo-inositol + raffinose in the cytosol. 1-alpha-D-Galactosyl-myo-inositol:sucrose, encoded by EGB11890.

stellariose and mediose biosynthesis
- galactinol + sucrose → myo-inositol + raffinose in the cytosol. 1-alpha-D-Galactosyl-myo-inositol:sucrose, encoded by EGB11890.

NAD biosynthesis III (from nicotinamide)
- nicotinamide + 5-phospho-α-D-ribose 1-diphosphate + H+ → β-nicotinamide D-ribonucleotide + diphosphate in the cytosol. Nicotinamide-nucleotide:pyrophosphate, encoded by (EGB06515) or (EGB02559).
- H+ + β-nicotinamide D-ribonucleotide + ATP → NAD+ + diphosphate in the cytosol. ATP:nicotinamide-nucleotide adenylyltransferase, encoded by (EGB05271) or (EGB13061) or (EGB08253 and EGB04735 and EGB02127) or (EGB08253 and EGB02127).

lycopadiene biosynthesis
- 2 geranylgeranyl diphosphate → prephytoene diphosphate + diphosphate in the cytosol. Geranylgeranyl-diphosphate:geranylgeranyl-diphosphate, encoded by EGB08591 and EGB05823.

neurosporene biosynthesis
- 2 geranylgeranyl diphosphate → prephytoene diphosphate + diphosphate in the cytosol. Geranylgeranyl-diphosphate:geranylgeranyl-diphosphate, encoded by EGB08591 and EGB05823.

plastoquinol-9 biosynthesis II
- all-trans-nonaprenyl diphosphate + 4-Hydroxybenzoate → 4-hydroxy-3-nonaprenylbenzoate + diphosphate in the cytosol. solanesyl-diphosphate:4-hydroxybenzoate nonaprenyltransferase, encoded by EGB06213.
- S-adenosyl-L-methionine + 2-methyl-6-all-trans-nonaprenyl-1,4-benzoquinol → plastoquinol-9 + S-adenosyl-L-homocysteine + H+ in the cytosol. RXN-2762, encoded by (EGB05565) or (EGB05977).

2-aminoethylphosphonate biosynthesis
- pyruvate + (2-aminoethyl)phosphonate ⇌ L-alanine + phosphonoacetaldehyde in the cytosol. phosphonoacetaldehyde transaminase, encoded by (EGB12031) or (EGB04387).

2-aminoethylphosphonate degradation I
- pyruvate + (2-aminoethyl)phosphonate ⇌ L-alanine + phosphonoacetaldehyde in the cytosol. phosphonoacetaldehyde transaminase, encoded by (EGB12031) or (EGB04387).

2-aminoethylphosphonate degradation II
- pyruvate + (2-aminoethyl)phosphonate ⇌ L-alanine + phosphonoacetaldehyde in the cytosol. phosphonoacetaldehyde transaminase, encoded by (EGB12031) or (EGB04387).

L-homophenylalanine biosynthesis
- L-phenylalanine + pyruvate ⇌ L-alanine + 3-phenyl-2-oxopropanoate in the cytosol. L-phenylalanine:pyruvate aminotransferase, encoded by (EGB12056) or (EGB04377) or (EGB07567).

D-myo-inositol (3,4,5,6)-tetrakisphosphate biosynthesis
- D-myo-inositol (1,3,4)-trisphosphate + ATP → H+ + D-myo-inositol (1,3,4,6)-tetrakisphosphate + ADP in the cytosol. ATP:1D-myo-inositol-1,3,4-trisphosphate 6-phosphotransferase, encoded by EGB02217 and EGB02922.
- D-myo-inositol (3,4,5,6)-tetrakisphosphate + ATP ⇌ H+ + D-myo-inositol 1,3,4,5,6-pentakisphosphate + ADP in the cytosol. ATP:1D-myo-inositol-3,4,5,6-tetrakisphosphate 1-phosphotransferase, encoded by EGB02217 and EGB02922.

D-myo-inositol (1,4,5,6)-tetrakisphosphate biosynthesis
- D-myo-inositol (1,3,4)-trisphosphate + ATP → H+ + D-myo-inositol (1,3,4,6)-tetrakisphosphate + ADP in the cytosol. ATP:1D-myo-inositol-1,3,4-trisphosphate 6-phosphotransferase, encoded by EGB02217 and EGB02922.

tRNA splicing I
- a 2'-phospho-[ligated tRNA] + NAD+ → a spliced tRNA + ADP ribose 1'',2''-cyclic phosphate + nicotinamide in the cytosol. 2'-phospho-[ligated tRNA]:NAD+ phosphotransferase, encoded by (EGB02344) or (EGB06878) or (EGB11856) or (EGB12219) or (EGB11014 and EGB07293) or (EGB12638).
- a polycistronic tRNA precursor → a 5'-half-tRNA molecule with a 2',3'-cyclic phosphate end + a 3'-half-tRNA molecule with a 5'-OH end + a tRNA intron with a 2',3'-cyclic phosphate and a 5'-hydroxyl terminus in the cytosol. splicing endonuclease, encoded by EGB08518.

NAD salvage pathway IV (from nicotinamide riboside)
- H+ + β-nicotinamide D-ribonucleotide + ATP → NAD+ + diphosphate in the cytosol. ATP:nicotinamide-nucleotide adenylyltransferase, encoded by (EGB05271) or (EGB13061) or (EGB08253 and EGB04735 and EGB02127) or (EGB08253 and EGB02127).

cell-surface glycoconjugate-linked phosphocholine biosynthesis
- choline + ATP → H+ + phosphocholine + ADP in the cytosol. choline kinase, encoded by (EGB12584 and EGB07003 and EGB05241 and EGB10356) or (EGB03673) or (EGB12878).
- CTP + phosphocholine + H+ → CDP-choline + diphosphate in the cytosol. CTP:choline-phosphate cytidylyltransferase, encoded by EGB09701.

type IV lipoteichoic acid biosynthesis (S. pneumoniae)
- choline + ATP → H+ + phosphocholine + ADP in the cytosol. choline kinase, encoded by (EGB12584 and EGB07003 and EGB05241 and EGB10356) or (EGB03673) or (EGB12878).
- CTP + phosphocholine + H+ → CDP-choline + diphosphate in the cytosol. CTP:choline-phosphate cytidylyltransferase, encoded by EGB09701.

GDP-L-fucose biosynthesis II (from L-fucose)
- L-fucopyranose + ATP → β-L-fucose 1-phosphate + ADP + H+ in the cytosol. ATP:6-deoxy-L-galactose 1-phosphotransferase, encoded by EGB07267.
- β-L-fucose 1-phosphate + GTP + H+ → GDP-β-L-fucose + diphosphate in the cytosol. GDP fucose pyrophosphorylase, encoded by EGB07267.

poly(3-O-beta-D-glucopyranosyl-N-acetylgalactosamine 1-phosphate) wall teichoic acid biosynthesis
- sn-glycerol 3-phosphate + CTP + H+ → CDP-glycerol + diphosphate in the cytosol. CTP:sn-glycerol-3-phosphate cytidylyltransferase, encoded by EGB09701.

lipid A-core biosynthesis (P. gingivalis)
- sn-glycerol 3-phosphate + CTP + H+ → CDP-glycerol + diphosphate in the cytosol. CTP:sn-glycerol-3-phosphate cytidylyltransferase, encoded by EGB09701.

poly(ribitol phosphate) wall teichoic acid biosynthesis I (B. subtilis)
- sn-glycerol 3-phosphate + CTP + H+ → CDP-glycerol + diphosphate in the cytosol. CTP:sn-glycerol-3-phosphate cytidylyltransferase, encoded by EGB09701.

poly(glycerol phosphate) wall teichoic acid biosynthesis
- sn-glycerol 3-phosphate + CTP + H+ → CDP-glycerol + diphosphate in the cytosol. CTP:sn-glycerol-3-phosphate cytidylyltransferase, encoded by EGB09701.

poly(ribitol phosphate) wall teichoic acid biosynthesis II (S. aureus)
- sn-glycerol 3-phosphate + CTP + H+ → CDP-glycerol + diphosphate in the cytosol. CTP:sn-glycerol-3-phosphate cytidylyltransferase, encoded by EGB09701.

phosphatidylinositol biosynthesis II (eukaryotes)
- a CDP-diacylglycerol + myo-inositol → a 1-phosphatidyl-1D-myo-inositol + CMP + H+ in the cytosol. 2.7.8.11-RXN, encoded by EGB09464.

L-selenocysteine biosynthesis I (bacteria)
- H2O + selenide + ATP → selenophosphate + phosphate + AMP in the cytosol. ATP:selenide, water phosphotransferase, encoded by (EGB05167) or (EGB09750).
- a tRNAsec + ATP + L-serine → an L-seryl-[tRNAsec] + diphosphate + AMP in the cytosol. RXN0-2161, encoded by (EGB12221 and EGB02848) or (EGB09961) or (EGB08382) or (EGB06157).

nicotinate degradation III
- (2R,3S)-2,3-dimethylmalate → propanoate + pyruvate in the cytosol. 2,3-Dimethylmalate pyruvate-lyase, encoded by EGB09691.

D-xylose degradation III
- 2,5-dioxopentanoate + H2O + NADP+ → 2-oxoglutarate + NADPH + 2 H+ in the cytosol. 2,5-dioxopentanoate:NADP+ 5-oxidoreductase, encoded by EGB03697.

D-arabinose degradation III
- 2,5-dioxopentanoate + H2O + NADP+ → 2-oxoglutarate + NADPH + 2 H+ in the cytosol. 2,5-dioxopentanoate:NADP+ 5-oxidoreductase, encoded by EGB03697.

D-glucarate degradation II
- 2,5-dioxopentanoate + H2O + NADP+ → 2-oxoglutarate + NADPH + 2 H+ in the cytosol. 2,5-dioxopentanoate:NADP+ 5-oxidoreductase, encoded by EGB03697.

D-xylose degradation V
- 2,5-dioxopentanoate + H2O + NADP+ → 2-oxoglutarate + NADPH + 2 H+ in the cytosol. 2,5-dioxopentanoate:NADP+ 5-oxidoreductase, encoded by EGB03697.

D-galacturonate degradation II
- 2,5-dioxopentanoate + H2O + NADP+ → 2-oxoglutarate + NADPH + 2 H+ in the cytosol. 2,5-dioxopentanoate:NADP+ 5-oxidoreductase, encoded by EGB03697.

D-galactarate degradation II
- 2,5-dioxopentanoate + H2O + NADP+ → 2-oxoglutarate + NADPH + 2 H+ in the cytosol. 2,5-dioxopentanoate:NADP+ 5-oxidoreductase, encoded by EGB03697.

trans-4-hydroxy-L-proline degradation II
- 2,5-dioxopentanoate + H2O + NADP+ → 2-oxoglutarate + NADPH + 2 H+ in the cytosol. 2,5-dioxopentanoate:NADP+ 5-oxidoreductase, encoded by EGB03697.

D-glucuronate degradation II
- 2,5-dioxopentanoate + H2O + NADP+ → 2-oxoglutarate + NADPH + 2 H+ in the cytosol. 2,5-dioxopentanoate:NADP+ 5-oxidoreductase, encoded by EGB03697.

quinate degradation II
- 3-dehydroquinate ⇌ H2O + 3-dehydroshikimate in the cytosol. 3-Dehydroquinate hydro-lyase, encoded by (EGB05918 and EGB03950) or (EGB02319) or (EGB03560 and EGB05918 and EGB03950 and EGB11316) or (EGB06375).

gallate biosynthesis
- 3-dehydroquinate ⇌ H2O + 3-dehydroshikimate in the cytosol. 3-Dehydroquinate hydro-lyase, encoded by (EGB05918 and EGB03950) or (EGB02319) or (EGB03560 and EGB05918 and EGB03950 and EGB11316) or (EGB06375).

quinate degradation I
- 3-dehydroquinate ⇌ H2O + 3-dehydroshikimate in the cytosol. 3-Dehydroquinate hydro-lyase, encoded by (EGB05918 and EGB03950) or (EGB02319) or (EGB03560 and EGB05918 and EGB03950 and EGB11316) or (EGB06375).

3-dehydroquinate biosynthesis I
- phosphoenolpyruvate + D-erythrose 4-phosphate + H2O ⇌ 3-deoxy-D-arabino-heptulosonate 7-phosphate + phosphate in the cytosol. Phosphoenolpyruvate:D-erythrose-4-phosphate, encoded by EGB11588.
- 3-deoxy-D-arabino-heptulosonate 7-phosphate → 3-dehydroquinate + phosphate in the cytosol. 2-Dehydro-3-deoxy-D-arabino-heptonate 7-phosphate phosphate-lyase, encoded by (EGB02319) or (EGB03560) or (EGB05918 and EGB03950) or (EGB09683) or (EGB03560 and EGB05918 and EGB03950 and EGB11316) or (EGB06375).

ketolysis
- NAD+ + (R)-3-hydroxybutanoate ⇌ acetoacetate + NADH + H+ in the cytosol. (R)-3-Hydroxybutanoate:NAD+ oxidoreductase, encoded by (EGB11803 and EGB12234) or (EGB12063) or (EGB10765).
- 2 acetyl-CoA ⇌ acetoacetyl-CoA + CoA in the cytosol. Acetyl-CoA:acetyl-CoA C-acetyltransferase, encoded by (EGB08693) or (EGB12550) or (EGB10089) or (EGB08252) or (EGB06160) or (EGB09779).

superpathway of fatty acid biosynthesis initiation (E. coli)
- an acetyl-[acp] + a malonyl-[acp] + H+ → a soluble [acyl-carrier protein] + an acetoacetyl-[acp] + CO2 in the cytosol. Acyl-[acyl-carrier-protein]:malonyl-[acyl-carrier-protein], encoded by (EGB09223) or (EGB09027) or (EGB02414 and EGB10598 and EGB04325 and EGB04066 and EGB04078 and EGB12679 and EGB04434 and EGB02850 and EGB08700 and EGB04425 and EGB06177 and EGB08860 and EGB07663 and EGB04297 and EGB07476 and EGB03943 and EGB04071 and EGB02402 and EGB12396 and EGB12877 and EGB04076 and EGB04296 and EGB08858 and EGB04091 and EGB03460) or (EGB12960) or (EGB01850 and EGB03715) or (EGB10287) or (EGB10552).
- acetyl-CoA + a soluble [acyl-carrier protein] ⇌ CoA + an acetyl-[acp] in the cytosol. S-acetyltransferase, encoded by (EGB10928) or (EGB06065).

protocatechuate degradation II (ortho-cleavage pathway)
- H2O + (4,5-dihydro-5-oxofuran-2-yl)-acetate → H+ + 3-oxoadipate in the cytosol. 4-Carboxymethylbut-3-en-4-olide enol-lactonohydrolase, encoded by (EGB07335) or (EGB07979).

catechol degradation to beta-ketoadipate
- H2O + (4,5-dihydro-5-oxofuran-2-yl)-acetate → H+ + 3-oxoadipate in the cytosol. 4-Carboxymethylbut-3-en-4-olide enol-lactonohydrolase, encoded by (EGB07335) or (EGB07979).

cellulose and hemicellulose degradation (cellulolosome)
- a feruloyl-polysaccharide + H2O → ferulate + a polysaccharide + H+ in the cytosol. 4-hydroxy-3-methoxycinnamoyl-sugar hydrolase, encoded by EGB07334 and EGB10800.

tRNA processing
- a tRNA precursor with a 5' extension and a short 3' extension + H2O → a tRNA precursor with a short 3' extension + a tRNA fragment in the cytosol. RNase P, encoded by (EGB12856) or (EGB12235) or (EGB07259) or (EGB02468 and EGB11764) or (EGB12193).
- a tRNA precursor with a 5' extension + H2O → an uncharged tRNA + a tRNA fragment in the cytosol. RXN0-6480, encoded by (EGB12856) or (EGB07259) or (EGB12235) or (EGB12193) or (EGB02468 and EGB11764).

tRNA splicing II
- a polycistronic tRNA precursor → a 5'-half-tRNA molecule with a 2',3'-cyclic phosphate end + a 3'-half-tRNA molecule with a 5'-OH end + a tRNA intron with a 2',3'-cyclic phosphate and a 5'-hydroxyl terminus in the cytosol. splicing endonuclease, encoded by EGB08518.

fructose 2,6-bisphosphate biosynthesis
- H2O + β-D-fructose 2,6-bisphosphate → phosphate + β-D-fructofuranose 6-phosphate in the cytosol. 3.1.3.46-RXN, encoded by (EGB09944) or (EGB12002) or (EGB07410) or (EGB11252) or (EGB06170) or (EGB11581).
- β-D-fructofuranose 6-phosphate + ATP → H+ + β-D-fructose 2,6-bisphosphate + ADP in the cytosol. ATP:D-fructose-6-phosphate 2-phosphotransferase, encoded by (EGB07410) or (EGB11252) or (EGB12002) or (EGB09944) or (EGB06170) or (EGB11581).

D-myo-inositol (1,3,4)-trisphosphate biosynthesis
- D-myo-inositol (1,3,4,5)-tetrakisphosphate + H2O → D-myo-inositol (1,4,5)-trisphosphate + phosphate in the cytosol. D-myo-Inositol 1,3,4,5-tetrakisphosphate 3-phosphohydrolase, encoded by (EGB04664 and EGB03433) or (EGB05198) or (EGB13109 and EGB10883) or (EGB04717 and EGB03168).
- D-myo-inositol (1,3,4,5)-tetrakisphosphate + H2O → D-myo-inositol (1,3,4)-trisphosphate + phosphate in the cytosol. D-myo-Inositol 1,3,4,5-tetrakisphosphate 5-phosphohydrolase, encoded by (EGB07100 and EGB13160) or (EGB08892) or (EGB11685).

2-deoxy-D-glucose 6-phosphate degradation
- H2O + 2-deoxy-D-glucose 6-phosphate → 2-deoxy-D-glucose + phosphate in the cytosol. 2-deoxyglucose-6-phosphatase, encoded by (EGB12508) or (EGB04360) or (EGB03387) or (EGB02625).

D-myo-inositol-5-phosphate metabolism
- a 1-phosphatidyl-1D-myo-inositol 4,5-bisphosphate + H2O → a 1,2-diacyl-sn-glycerol + D-myo-inositol (1,4,5)-trisphosphate + H+ in the cytosol. 1-phosphatidyl-1D-myo-inositol-4,5-bisphosphate inositoltrisphosphohydrolase, encoded by (EGB11462) or (EGB07468) or (EGB02248 and EGB12507 and EGB05678) or (EGB07107).
- 1-phosphatidyl-1D-myo-inositol 3,5-bisphosphate + H2O → a 1-phosphatidyl-1D-myo-inositol 5-phosphate + phosphate in the cytosol. RXN-10958, encoded by (EGB08460) or (EGB12325) or (EGB02677) or (EGB11118) or (EGB11580) or (EGB08455 and EGB02902) or (EGB06907) or (EGB12137 and EGB09112 and EGB06427) or (EGB06910).

phosphatidylcholine resynthesis via glycerophosphocholine
- H2O + sn-glycero-3-phosphocholine → sn-glycerol 3-phosphate + choline + H+ in the cytosol. glycerophosphocholine phosphodiesterase, encoded by EGB02280.
- a 1,2-diacyl-sn-glycerol + CDP-choline ⇌ a phosphatidylcholine + CMP + H+ in the cytosol. diacylglycerol cholinephosphotransferase, encoded by (EGB02561) or (EGB09268) or (EGB12105) or (EGB02561 and EGB09268).

protein N-glycosylation processing phase (plants and animals)
- Glc3Man9(GlcNAc)2-[protein] + H2O → β-D-glucopyranose + Glc2Man9(GlcNAc)2-[protein] in the cytosol. Glc3Man9NAc2 oligosaccharide glucosidase, encoded by (EGB07675) or (EGB06391).
- GlcMan9(GlcNAc)2-[protein] + H2O → Man8(GlcNAc)2-[protein] (isomer 8A1,2,3B1,2) + D-glucosyl-α(1→3)- α-D-mannose in the cytosol. endo-alpha-D-mannosidase, encoded by (EGB06644) or (EGB04599) or (EGB09964 and EGB08127 and EGB06091).